MapMan bin: DNA damage response > base excision repair (BER) > DNA phosphatase (ZDP)
Species: Coffea canephora
Database: MapMan bin assignment (PLAZA 5.0)
Identifier: 14.5.6
Parent bin: DNA damage response > base excision repair (BER)

Genes assigned to this bin (1):
- Cc05_g11070
